Pathway: C5-Branched dibasic acid metabolism - Rhodanobacter denitrificans
KEGG pathway rhd00660
Organism: Rhodanobacter denitrificans (Prokaryotes > Bacteria > other Gammaproteobacteria > Rhodanobacter)
Genes are placed on KEGG's reference pathway by orthology. The organism may not use every step.
Class: Metabolism > Carbohydrate metabolism

## Isoleucine biosynthesis, pyruvate => 2-oxobutanoate (module M00535, partly present)
1. Pyruvate => (R)-2-Methylmalate. Reaction R07399. No gene is listed for this step.
2. (R)-2-Methylmalate <=> 2-Methylmaleate. (R)-2-Methylmalate <=> 2-Methylmaleate + H2O (R03896, EC 4.2.1.35). Catalysed by 3-isopropylmalate/(R)-2-methylmalate dehydratase large subunit: R2APBS1_3653; 3-isopropylmalate/(R)-2-methylmalate dehydratase small subunit: R2APBS1_3654.
3. 2-Methylmaleate <=> D-erythro-3-Methylmalate. 2-Methylmaleate + H2O <=> D-erythro-3-Methylmalate (R03898, EC 4.2.1.35). Catalysed by 3-isopropylmalate/(R)-2-methylmalate dehydratase large subunit: R2APBS1_3653; 3-isopropylmalate/(R)-2-methylmalate dehydratase small subunit: R2APBS1_3654.
4. D-erythro-3-Methylmalate <=> 2-Oxobutanoate. 2-Oxobutanoate + CO2 + NADH + H+ <=> D-erythro-3-Methylmalate + NAD+ (R00994, EC 1.1.1.85). Catalysed by 3-isopropylmalate dehydrogenase: R2APBS1_3655.

## Further reactions
- Pyruvate => (S)-2-Acetolactate. (S)-2-Acetolactate + CO2 <=> 2 Pyruvate (R00226, EC 2.2.1.6). Catalysed by acetolactate synthase I/II/III large subunit: R2APBS1_3658; acetolactate synthase I/III small subunit: R2APBS1_3659.
- Itaconate <=> Itaconyl-CoA. ATP + Itaconate + CoA <=> ADP + Orthophosphate + Itaconyl-CoA (R02404, EC 6.2.1.5). Catalysed by succinyl-CoA synthetase alpha subunit: R2APBS1_0698; succinyl-CoA synthetase beta subunit: R2APBS1_0697.
